# Glutathione metabolism - Thermosynechococcus sichuanensis
KEGG pathway tsq00480
Organism: Thermosynechococcus sichuanensis (Prokaryotes > Bacteria > Cyanobacteriota > Thermosynechococcus)
Derived from the reference map by orthology, which does not show that the pathway is active here.
Only part of this genome's gene assignments is listed here.
Class: Metabolism > Metabolism of other amino acids

Reactions
* gamma-L-Glutamyl-L-cysteine => Glutathione. ATP + gamma-L-Glutamyl-L-cysteine + Glycine <=> ADP + Orthophosphate + Glutathione (R00497, EC 6.3.2.3). Catalysed by glutathione synthase: gshB (D3A95_04615).
* NADPH + Glutathione disulfide => NADP+ + Glutathione. 2 Glutathione + NADP+ <=> Glutathione disulfide + NADPH + H+ (R00115, EC 1.8.1.7). Catalysed by glutathione reductase (NADPH): gor (D3A95_10730).
* Glutathione => Cys-Gly + L-Glutamate. Glutathione + H2O <=> Cys-Gly + L-Glutamate (R00494, EC 3.4.19.13). Catalysed by gamma-glutamyltranspeptidase / glutathione hydrolase: ggt (D3A95_06995).
* Glutathione + L-Amino acid => (5-L-Glutamyl)-L-amino acid + Cys-Gly. Glutathione + L-Amino acid <=> Cys-Gly + (5-L-Glutamyl)-L-amino acid (R01262, EC 2.3.2.2). Catalysed by gamma-glutamyltranspeptidase / glutathione hydrolase: ggt.
* R-S-Glutathione => R-S-Cysteinylglycine + L-Glutamate. R-S-Glutathione + H2O <=> R-S-Cysteinylglycine + L-Glutamate (R03916, EC 2.3.2.2). Catalysed by gamma-glutamyltranspeptidase / glutathione hydrolase: ggt.
* NADP+ => NADPH. 6-Phospho-D-gluconate + NADP+ <=> D-Ribulose 5-phosphate + CO2 + NADPH + H+ (R01528, EC 1.1.1.44). Catalysed by 6-phosphogluconate dehydrogenase: gndA (D3A95_05080).
* NADP+ => NADPH. beta-D-Glucose 6-phosphate + NADP+ <=> D-Glucono-1,5-lactone 6-phosphate + NADPH + H+ (R02736, EC 1.1.1.363, 1.1.1.49). Catalysed by glucose-6-phosphate 1-dehydrogenase: D3A95_04840.
* Putrescine => Spermidine. S-Adenosylmethioninamine + Putrescine <=> 5'-Methylthioadenosine + Spermidine (R01920, EC 2.5.1.16). Catalysed by spermidine synthase: speE (D3A95_08925).
* Cadaverine => Aminopropylcadaverine. S-Adenosylmethioninamine + Cadaverine <=> 5'-Methylthioadenosine + Aminopropylcadaverine (R08359, EC 2.5.1.16). Catalysed by spermidine synthase: speE.
